CDP-diacylglycerol biosynthesis in Mesorhizobium temperatum

Class: Phospholipid metabolism. Proteins placed by automatic annotation (unreviewed entries).

Sub-pathway: CDP-diacylglycerol from sn-glycerol 3-phosphate
Step 3 of 3: phosphatidate cytidylyltransferase (EC 2.7.7.41). Genes: CIT26_12485 (A0A271LPW4)
  a 1,2-diacyl-sn-glycero-3-phosphate + CTP + H(+) = a CDP-1,2-diacyl-sn-glycerol + diphosphate [RHEA:16229]
